Organism: Rattus norvegicus (translated from human by orthology)
Evidence: text mining, prediction, high-throughput screens or automatic expansion of pathway diagrams; not curated as such by hand

Text-mined or predicted regulation:
- Wnk1 acts on [this gene product] [REACH; PMID 24206662]
- A6HJ62 represses transcription of [this gene product] [GEREDB; PMID 10418993]
- Nfyc (Nuclear transcription factor Y subunit gamma) represses transcription of [this gene product] [GEREDB; PMID 20054001]
- Nr3c1 represses transcription of [this gene product] [GEREDB; PMID 8382376]
- Pgr induces transcription of [this gene product] [GEREDB; PMID 7649087]
- Transcription factors without a cited paper, each regulates transcription of [this gene product]: A0A8I5ZMQ8, A6IHU9, Egr1, Ets1, Fos, Hnf4a, Mitf, Prdm14, Spi1, Tfap2c [PAZAR, DoRothEA confidence D]; A0A8I6ADX8, A0A8I6AEB9, A6HID6, A6K7B1, Cdx2, Hnf1b, Mafb, Nr5a2, Onecut1, Pdx1, Pou4f2, Terf2 [ReMap, DoRothEA confidence D]; A6IXY6 [ARACNe-GTEx, ReMap, DoRothEA confidence C]; A6KCI3, Creb1, Esr1, Etv4, Tfap2a [RegNetwork, TRED, DoRothEA confidence D]; Foxa1, Gata2 [PAZAR, ReMap, DoRothEA confidence B]

Target: Nr3c2
Identifier: F1M6V2